Isopentenyl diphosphate biosynthesis via mevalonate pathway in Escovopsis weberi

Class: Isoprenoid biosynthesis. Proteins placed by automatic annotation (unreviewed entries).

Sub-pathway: isopentenyl diphosphate from (R)-mevalonate
Step 1 of 3: mevalonate kinase (EC 2.7.1.36). Genes: ESCO_005946 (A0A0M9VRX5)
  (R)-mevalonate + ATP = (R)-5-phosphomevalonate + ADP + H(+) [RHEA:17065]
Step 2 of 3: phosphomevalonate kinase (EC 2.7.4.2). Genes: ESCO_002980 (A0A0M9VSS4)
  (R)-5-phosphomevalonate + ATP = (R)-5-diphosphomevalonate + ADP [RHEA:16341]
Step 3 of 3: diphosphomevalonate decarboxylase (EC 4.1.1.33). Genes: ESCO_006342 (A0A0M8N594)
  (R)-5-diphosphomevalonate + ATP = isopentenyl diphosphate + ADP + CO2 + phosphate [RHEA:23732]
